1,2-propanediol degradation in Massiliimalia timonensis

Class: Polyol metabolism. Proteins placed by automatic annotation (unreviewed entries).

Member: phosphate propanoyltransferase (EC 2.3.1.222). Genes: H8702_07025 (A0A8J6P7K8)
  propanoyl-CoA + phosphate = propanoyl phosphate + CoA [RHEA:28046]
